Glycolysis in Companilactobacillus versmoldensis DSM 14857 = KCTC 3814

Class: Carbohydrate degradation. Proteins placed by automatic annotation (unreviewed entries).

Sub-pathway: D-glyceraldehyde 3-phosphate and glycerone phosphate from D-glucose
Step 2 of 4: glucose-6-phosphate isomerase (EC 5.3.1.9). Genes: pgi (FC27_GL001017, A0A0R1SPN2)
  alpha-D-glucose 6-phosphate = beta-D-fructose 6-phosphate [RHEA:11816]
Step 3 of 4: 6-phosphofructokinase (EC 2.7.1.11). Genes: pfkA (FC27_GL001341, A0A0R1SEI4)
  beta-D-fructose 6-phosphate + ATP = beta-D-fructose 1,6-bisphosphate + ADP + H(+) [RHEA:16109]

Sub-pathway: D-glyceraldehyde 3-phosphate from glycerone phosphate
Step 1 of 1: triose-phosphate isomerase (EC 5.3.1.1). Genes: tpiA (FC27_GL001681, A0A0R1SNJ1)
  D-glyceraldehyde 3-phosphate = dihydroxyacetone phosphate [RHEA:18585]

Sub-pathway: pyruvate from D-glyceraldehyde 3-phosphate
Step 2 of 5: phosphoglycerate kinase (EC 2.7.2.3). Genes: pgk (FC27_GL001682, A0A0R1SFV8)
  (2R)-3-phosphoglycerate + ATP = (2R)-3-phospho-glyceroyl phosphate + ADP [RHEA:14801]
Step 3 of 5: phosphoglycerate mutase (2,3-diphosphoglycerate-dependent) (EC 5.4.2.11); phosphoglycerate mutase (2,3-diphosphoglycerate-independent) (EC 5.4.2.12). Genes: gpmA (FC27_GL001203, A0A0R1SA50), gpmA (FC27_GL000549, A0A0R1SKK8)
  (2R)-2-phosphoglycerate = (2R)-3-phosphoglycerate [RHEA:15901]
Step 4 of 5: phosphopyruvate hydratase (EC 4.2.1.11). Genes: eno (FC27_GL001680, A0A0R1SEI2), eno (FC27_GL000343, A0A0R1SKD5)
  (2R)-2-phosphoglycerate = phosphoenolpyruvate + H2O [RHEA:10164]
Step 5 of 5: pyruvate kinase (EC 2.7.1.40). Genes: FC27_GL001340 (A0A0R1SFF5)
  pyruvate + ATP = phosphoenolpyruvate + ADP + H(+) [RHEA:18157]
